Organism: Beta vulgaris
Source: MapMan bin assignment (PLAZA 5.0)

Phosphate signalling (5):
EL10Ac2g03005, EL10Ac8g18662, EL10Ac2g04239, EL10Ac4g08989, EL10Ac1g00838

Phosphate (18):
EL10Ac1g00687, EL10Ac1g01879, EL10Ac3g04976, EL10Ac3g05013, EL10Ac3g05014, EL10Ac3g05015, EL10Ac3g05016, EL10Ac3g05017, EL10Ac3g05018, EL10Ac3g07217, EL10Ac5g10405, EL10Ac5g12504, EL10Ac5g13018, EL10Ac6g13250, EL10Ac6g14538, EL10Ac6g14696, EL10Ac8g19649, EL10Ac9g22669

Phosphate homeostasis (4):
EL10Ac9g21358, EL10Ac8g20385, EL10Ac6g15539, EL10Ac7g17458

MapMan bin: Nutrient uptake > phosphorus assimilation
Identifier: 25.3
Parent bin: Nutrient uptake
Child terms with annotated genes: Nutrient uptake > phosphorus assimilation > phosphate signalling (5); Nutrient uptake > phosphorus assimilation > phosphate uptake (18); Nutrient uptake > phosphorus assimilation > phosphate homeostasis (4)
